One subsystem of 2041840.3 (emmamglass/ProbioticsAndWomensHealth), a genome-scale metabolic model of Galactobacillus timonensis: 40 reactions.
The model file names no subsystems; reactions are grouped by the subsystem or pathway that their identifiers have in BiGG, VMH, KEGG or MetaCyc, so a group may be only a fragment of its pathway.

reaction | equation | compartment | EC | gene rule | PMID
calcium (Ca+2) transport via diffusion (extracellular to periplasm) | Ca2+ [extracellular] ⇌ Ca2+ [cytosol] | several | - | - | -
manganese transport in via permease (no H+) | Mn2+ [extracellular] ⇌ Mn2+ [cytosol] | several | - | - | -
Folate Transport (Plasma Membrane) | Folate [extracellular] ⇌ Folate [cytosol] | several | - | - | -
Cotransport of L-histidine and H+ | 2 H+ [extracellular] + 2 L-Histidine [extracellular] ⇌ 2 L-Histidine [cytosol] + 2 H+ [cytosol] | several | - | - | -
adenosine transport via diffusion (extracellular to periplasm) | Adenosine [extracellular] ⇌ Adenosine [cytosol] | several | - | - | -
Light_rxn_1 | 2 NADPH [cytosol] + O2 [cytosol] + 14 H+ [cytosol] → 2 H2O [extracellular] + 2 NADP [cytosol] + 12 H+ [extracellular] | several | - | - | -
Chloride/Proton Antiport | 2 Cl- [extracellular] + H+ [extracellular] ⇌ H+ [cytosol] + 2 Cl- [cytosol] | several | - | - | -
ATP phosphohydrolase (polar-amino-acid-importing) | L-Tyrosine [extracellular] + H2O [extracellular] + ATP [cytosol] → ADP [cytosol] + Phosphate [cytosol] + H+ [cytosol] + L-Tyrosine [cytosol] | several | 3.6.3.21 | - | -
Riboflavin permease | Riboflavin [extracellular] ⇌ Riboflavin [cytosol] | several | - | - | -
deoxycytidine transport via diffusion (extracellular to periplasm) | Deoxycytidine [extracellular] ⇌ Deoxycytidine [cytosol] | several | - | - | -
sulfate transport via sodium symport | Sulfate [extracellular] + 2 Na+ [extracellular] ⇌ Sulfate [cytosol] + 2 Na+ [cytosol] | several | - | - | -
Cotransport of L-phenylalanine and H+ | 2 L-Phenylalanine [extracellular] + 2 H+ [extracellular] ⇌ 2 L-Phenylalanine [cytosol] + 2 H+ [cytosol] | several | - | - | -
Nonpolar-Amino-Acid-Transporting Atpase | H2O [extracellular] + ATP [cytosol] + L-Tryptophan [extracellular] → L-Tryptophan [cytosol] + ADP [cytosol] + Phosphate [cytosol] + H+ [cytosol] | several | 3.6.3.22 | - | -
Cotransport of L-leucine and H+ | 2 L-Leucine [extracellular] + 2 H+ [extracellular] ⇌ 2 H+ [cytosol] + 2 L-Leucine [cytosol] | several | - | - | -
Rxnbwi-115367.Ce | Co2+ [extracellular] + H2O [extracellular] + ATP [cytosol] ⇌ ADP [cytosol] + Phosphate [cytosol] + H+ [cytosol] + Co2+ [cytosol] | several | - | - | -
Pyridoxine active transporter | Pyridoxol [extracellular] + H2O [cytosol] + ATP [cytosol] → ADP [cytosol] + Phosphate [cytosol] + H+ [cytosol] + Pyridoxol [cytosol] | several | - | - | -
Fructose-6-phosphate transport via phosphate antiport | D-fructose-6-phosphate [extracellular] + 2 Phosphate [extracellular] ⇌ 2 Phosphate [cytosol] + D-fructose-6-phosphate [cytosol] | several | - | - | -
D-Fructose 6-phosphate transport via proton symport | H+ [extracellular] + D-fructose-6-phosphate [extracellular] ⇌ H+ [cytosol] + D-fructose-6-phosphate [cytosol] | several | - | - | -
Mg2+-Importing Atpase | H2O [extracellular] + ATP [cytosol] + Mg [extracellular] → ADP [cytosol] + Phosphate [cytosol] + H+ [cytosol] + Mg [cytosol] | several | 3.6.3.2, 7.2.2.m | - | -
Pantothenate transport via diffusion (extracellular to periplasm) | PAN [extracellular] ⇌ PAN [cytosol] | several | - | - | -
Cotransport of L-methionine and H+ | 2 L-Methionine [extracellular] + 2 H+ [extracellular] ⇌ 2 L-Methionine [cytosol] + 2 H+ [cytosol] | several | - | - | -
Nicotinamide Transport | Nicotinamide [extracellular] ⇌ Nicotinamide [cytosol] | several | - | - | -
Trithionate Reductase | Menaquinol 8 [extracellular] + Trithionate [extracellular] ⇌ Menaquinone 8 [cytosol] + Sulfite [cytosol] + H2S2O3 [cytosol] | several | - | - | -
Thiamine transport via diffusion (extracellular to periplasm) | Thiamin [extracellular] ⇌ Thiamin [cytosol] | several | - | - | -
Nonpolar-Amino-Acid-Transporting Atpase | L-Proline [extracellular] + H2O [extracellular] + ATP [cytosol] → ADP [cytosol] + Phosphate [cytosol] + H+ [cytosol] + L-Proline [cytosol] | several | 3.6.3.22 | - | -
Monosaccharide-Transporting Atpase | Thyminose [extracellular] + H2O [extracellular] + ATP [cytosol] → ADP [cytosol] + Phosphate [cytosol] + H+ [cytosol] + Thyminose [cytosol] | several | 3.6.3.17 | - | -
nitrite Reductase (Menaquinole-8, periplasm) | H+ [extracellular] + Nitrite [extracellular] + 3 Menaquinol 8 [extracellular] → 2 H2O [cytosol] + NH3 [cytosol] + 3 Menaquinone 8 [cytosol] | several | - | - | -
TRANS-RXN0-240.cp | BIOT [extracellular] ⇌ BIOT [cytosol] | several | - | - | -
Trans-Rxnbwi-115362.Ce.Maizeexp.Val_Val | L-Valine [extracellular] ⇌ L-Valine [cytosol] | several | - | - | -
Cotransport of L-alanine and H+ | 2 L-Alanine [extracellular] + 2 H+ [extracellular] ⇌ 2 L-Alanine [cytosol] + 2 H+ [cytosol] | several | - | - | -
Trans-Rxnbwi-115637.Ce.Maizeexp.Asn_Asn | H+ [extracellular] + L-Asparagine [extracellular] ⇌ H+ [cytosol] + L-Asparagine [cytosol] | several | - | - | -
aspartate-glutamate peroxisomal shuttle | L-Glutamate [extracellular] + L-Aspartate [extracellular] ⇌ L-Glutamate [cytosol] + L-Aspartate [cytosol] | several | - | - | -
Cotransport of L-glycine and H+ | 2 Glycine [extracellular] + 2 H+ [extracellular] ⇌ 2 Glycine [cytosol] + 2 H+ [cytosol] | several | - | - | -
Trans-Rxnbwi-115637.Ce.Maizeexp.Thr_Thr | H+ [extracellular] + L-Threonine [extracellular] ⇌ H+ [cytosol] + L-Threonine [cytosol] | several | - | - | -
L-Isoleucine Transport In Via Sodium Symport | L-Isoleucine [extracellular] + Na+ [extracellular] ⇌ L-Isoleucine [cytosol] + Na+ [cytosol] | several | - | - | -
Cotransport of L-cysteine and H+ | 2 H+ [extracellular] + 2 L-Cysteine [extracellular] ⇌ 2 H+ [cytosol] + 2 L-Cysteine [cytosol] | several | - | - | -
sodium independent glutamine/arginine exchange | L-Arginine [extracellular] + L-Glutamine [extracellular] ⇌ L-Arginine [cytosol] + L-Glutamine [cytosol] | several | - | - | -
L-Lysine Transport Out Via Proton Antiport Reversible | L-Lysine [extracellular] + H+ [extracellular] ⇌ L-Lysine [cytosol] + H+ [cytosol] | several | - | - | -
D-Glucose Transport Via Pep:Pyr Pts | D-Glucose [extracellular] + Phosphoenolpyruvate [cytosol] → Pyruvate [cytosol] + D-glucose-6-phosphate [cytosol] | several | - | - | -
Cotransport of L-serine and H+ | 2 L-Serine [extracellular] + 2 H+ [extracellular] ⇌ 2 L-Serine [cytosol] + 2 H+ [cytosol] | several | - | - | -

Subsystem: Transport